Organism: Callithrix jacchus

Receptors in cell-cell communication lists:
- FZD1: listed by ConnectomeDB2025; inferred from the human pair; PMID 19188438
- FZD10: listed by ConnectomeDB2025; inferred from the human pair; PMID 19188438
- FZD3: listed by ConnectomeDB2025; inferred from the human pair; PMID 19188438
- FZD4: listed by ConnectomeDB2025; inferred from the human pair; PMID 19188438
- FZD7: listed by ConnectomeDB2025; inferred from the human pair; PMID 19188438

Ligand: MYOC